CDP-diacylglycerol biosynthesis in Corynebacterium canis

Class: Phospholipid metabolism. Proteins placed by automatic annotation (unreviewed entries).

Sub-pathway: CDP-diacylglycerol from sn-glycerol 3-phosphate
Step 3 of 3: phosphatidate cytidylyltransferase (EC 2.7.7.41). Genes: FRX94_11175 (A0A5C5U7U3)
  a 1,2-diacyl-sn-glycero-3-phosphate + CTP + H(+) = a CDP-1,2-diacyl-sn-glycerol + diphosphate [RHEA:16229]
